N-acetylneuraminate degradation in Carnobacterium maltaromaticum LMA28

Class: Amino-sugar metabolism. Proteins placed by automatic annotation (unreviewed entries).

Sub-pathway: D-fructose 6-phosphate from N-acetylneuraminate
Step 5 of 5: glucosamine-6-phosphate deaminase (EC 3.5.99.6). Genes: nagB (BN424_2744, K8EU59)
  alpha-D-glucosamine 6-phosphate + H2O = beta-D-fructose 6-phosphate + NH4(+) [RHEA:12172]
